Proteasome - Vitis vinifera (wine grape)
KEGG pathway vvi03050
Organism: Vitis vinifera (wine grape) (Eukaryotes > Plants > Eudicots > Grape family)
Genes are placed on KEGG's reference pathway by orthology. The organism may not use every step.
Class: Genetic Information Processing > Folding, sorting and degradation

The proteasome is a protein-destroying apparatus involved in many essential cellular functions, such as regulation of cell cycle, cell differentiation, signal transduction pathways, antigen processing for appropriate immune responses, stress signaling, inflammatory responses, and apoptosis. It is capable of degrading a variety of cellular proteins in a rapid and timely fashion and most substrate proteins are modified by ubiquitin before their degradation by the proteasome. The proteasome is a large protein complex consisting of a proteolytic core called the 20S particle and ancillary factors that regulate its activity in various ways. The most common form is the 26S proteasome containing one 20S core particle and two 19S regulatory particles that enable the proteasome to degrade ubiquitinated proteins by an ATP-dependent mechanism. Another form is the immunoproteasome containing two 11S regulatory particles, PA28 alpha and PA28 beta, which are induced by interferon gamma under the conditions of intensified immune response. Other regulatory particles include PA28 gamma and PA200. Although PA28 gamma also belongs to a family of activators of the 20S proteasome, it is localized within the nucleus and forms a homoheptamer. PA28 gamma has been implicated in the regulation of cell cycle progression and apoptosis. PA200 has been identified as a large nuclear protein that stimulates proteasomal hydrolysis of peptides.

Genes
- 100255691: probable 26S proteasome non-ATPase regulatory subunit 3 [K03033]
- 100264130: probable 26S proteasome non-ATPase regulatory subunit 3 [K03033]
- 100258659: uncharacterized protein LOC100258659 isoform X2 [K06693]
- 100256032: 26S proteasome non-ATPase regulatory subunit 12 homolog A [K03035]
- 100252303: 26S proteasome non-ATPase regulatory subunit 11 homolog [K03036]
- 100260524: 26S proteasome non-ATPase regulatory subunit 11 homolog [K03036]
- 100258219: 26S proteasome non-ATPase regulatory subunit 6 [K03037]
- 100247677: 26S proteasome non-ATPase regulatory subunit 7 homolog A [K03038]
- 100258173: 26S proteasome non-ATPase regulatory subunit 7 homolog A [K03038]
- 100252379: 26S proteasome non-ATPase regulatory subunit 13 homolog A [K03039]
- 100247098: 26S proteasome non-ATPase regulatory subunit 14 homolog isoform X2 [K03030]
- 100258086: 26S proteasome non-ATPase regulatory subunit 8 homolog A [K03031]
- 100267214: protein DELETION OF SUV3 SUPPRESSOR 1(I) [K10881]
- 100257366: 26S proteasome non-ATPase regulatory subunit 4 homolog [K03029]
- 100255701: 26S proteasome non-ATPase regulatory subunit 2 homolog A [K03028]
- 100260616: 26S proteasome non-ATPase regulatory subunit 1 homolog A [K03032]
- 100264792: 26S proteasome non-ATPase regulatory subunit 1 homolog A [K03032]
- 100250036: 26S proteasome regulatory subunit RPN13 [K06691]
- 100233125: 26S proteasome regulatory subunit 7 [K03061]
- 100245720: 26S proteasome regulatory subunit 7 homolog A isoform X2 [K03061]
- 100244194: 26S proteasome regulatory subunit 4 homolog B isoform X2 [K03062]
- 100254376: 26S proteasome regulatory subunit 8 homolog A [K03066]
- 100254957: 26S proteasome regulatory subunit 8 homolog A [K03066]
- 100243563: 26S proteasome regulatory subunit S10B homolog B [K03064]
- 100252341: 26S proteasome regulatory subunit S10B homolog B [K03064]
- 100256329: 26S proteasome regulatory subunit 6A homolog [K03065]
- 100259757: 26S proteasome regulatory subunit 6A homolog A [K03065]
- 100246786: 26S proteasome regulatory subunit 6B homolog [K03063]
- 100263530: proteasome activator subunit 4 [K06699]
- 100261826: proteasome subunit alpha type-6 [K02730; EC 3.4.25.1]
- 100262851: proteasome subunit alpha type-2-B [K02726; EC 3.4.25.1]
- 100251448: proteasome subunit alpha type-4 [K02728; EC 3.4.25.1]
- 100257349: LOW QUALITY PROTEIN: proteasome subunit alpha type-7 [K02731; EC 3.4.25.1]
- 100262480: proteasome subunit alpha type-7 [K02731; EC 3.4.25.1]
- 100263432: proteasome subunit alpha type-5 [K02729; EC 3.4.25.1]
- 100257364: proteasome subunit alpha type-1-B isoform X1 [K02725; EC 3.4.25.1]
- 100251722: proteasome subunit alpha type-3 [K02727; EC 3.4.25.1]
- 100262044: proteasome subunit beta type-6 [K02738; EC 3.4.25.1]
- 100266463: proteasome subunit beta type-6 [K02738; EC 3.4.25.1]
- 100249199: proteasome subunit beta type-7-A [K02739; EC 3.4.25.1]
- 100250625: proteasome subunit beta type-3-A [K02735; EC 3.4.25.1]
- 100852565: proteasome subunit beta type-2-A [K02734; EC 3.4.25.1]
- 100261458: proteasome subunit beta type-5 [K02737; EC 3.4.25.1]
- 100247145: proteasome subunit beta type-1 [K02732; EC 3.4.25.1]
- 100266090: proteasome subunit beta type-1 [K02732; EC 3.4.25.1]
- 100263853: proteasome subunit beta type-4 [K02736; EC 3.4.25.1]
- 100263076: probable proteasome inhibitor [K06700]
- 100241160: cyclin-B1-2 isoform X2 [K11599]
